L-lysine biosynthesis via DAP pathway in Virgisporangium aurantiacum

Class: Amino-acid biosynthesis. Proteins placed by automatic annotation (unreviewed entries).

Sub-pathway: (S)-tetrahydrodipicolinate from L-aspartate
Step 1 of 4: aspartate kinase (EC 2.7.2.4). Genes: ask (Vau01_074360, A0A8J4E2J8)
  L-aspartate + ATP = 4-phospho-L-aspartate + ADP [RHEA:23776]
Step 2 of 4: aspartate-semialdehyde dehydrogenase (EC 1.2.1.11). Genes: asd_1 (Vau01_014480, A0A8J3Z0B5), asd_2 (Vau01_074370, A0A8J4E3B4)
  L-aspartate 4-semialdehyde + phosphate + NADP(+) = 4-phospho-L-aspartate + NADPH + H(+) [RHEA:24284]
Step 3 of 4: 4-hydroxy-tetrahydrodipicolinate synthase (EC 4.3.3.7). Genes: dapA2_1 (Vau01_004440, A0A8J3Z0L7)
  L-aspartate 4-semialdehyde + pyruvate = (2S,4S)-4-hydroxy-2,3,4,5-tetrahydrodipicolinate + H2O + H(+) [RHEA:34171]
Step 4 of 4: 4-hydroxy-tetrahydrodipicolinate reductase (EC 1.17.1.8). Genes: dapB (Vau01_004540, A0A8J3YYD8)
  (S)-2,3,4,5-tetrahydrodipicolinate + NADP(+) + H2O = (2S,4S)-4-hydroxy-2,3,4,5-tetrahydrodipicolinate + NADPH + H(+) [RHEA:35331]
  (S)-2,3,4,5-tetrahydrodipicolinate + NAD(+) + H2O = (2S,4S)-4-hydroxy-2,3,4,5-tetrahydrodipicolinate + NADH + H(+) [RHEA:35323]

Sub-pathway: LL-2,6-diaminopimelate from (S)-tetrahydrodipicolinate (succinylase route)
Step 1 of 3: 2,3,4,5-tetrahydropyridine-2,6-dicarboxylate N-succinyltransferase (EC 2.3.1.117). Genes: dapD (Vau01_010040, A0A8J4DXL8)
  (S)-2,3,4,5-tetrahydrodipicolinate + succinyl-CoA + H2O = (S)-2-succinylamino-6-oxoheptanedioate + CoA [RHEA:17325]
Step 3 of 3: succinyl-diaminopimelate desuccinylase (EC 3.5.1.18). Genes: Vau01_064930 (A0A8J4E4I8)
  N-succinyl-(2S,6S)-2,6-diaminopimelate + H2O = (2S,6S)-2,6-diaminopimelate + succinate [RHEA:22608]

Sub-pathway: DL-2,6-diaminopimelate from LL-2,6-diaminopimelate
Step 1 of 1: diaminopimelate epimerase (EC 5.1.1.7). Genes: dapF (Vau01_004030, A0A8J4DYB0)
  (2S,6S)-2,6-diaminopimelate = meso-2,6-diaminopimelate [RHEA:15393]

Sub-pathway: L-lysine from DL-2,6-diaminopimelate
Step 1 of 1: diaminopimelate decarboxylase (EC 4.1.1.20). Genes: lysA_1 (Vau01_007240, A0A8J3YYW7)
  meso-2,6-diaminopimelate + H(+) = L-lysine + CO2 [RHEA:15101]
